# Purine metabolism - Amycolatopsis bartoniae
KEGG pathway abar00230
Organism: Amycolatopsis bartoniae (Prokaryotes > Bacteria > Actinomycetota > Amycolatopsis)
Genes are placed on KEGG's reference pathway by orthology. The organism may not use every step.
Class: Metabolism > Nucleotide metabolism

## De novo purine biosynthesis, PRPP + glutamine => IMP (module M00048, complete in this genome)
1. 5-Phospho-alpha-D-ribose 1-diphosphate + L-Glutamine => 5-Phosphoribosylamine. 5-Phosphoribosylamine + Diphosphate + L-Glutamate <=> L-Glutamine + 5-Phospho-alpha-D-ribose 1-diphosphate + H2O (R01072, EC 2.4.2.14). Catalysed by amidophosphoribosyltransferase: purF (AMYBAR_007240).
2. 5-Phosphoribosylamine => 5'-Phosphoribosylglycinamide. ATP + 5-Phosphoribosylamine + Glycine <=> ADP + Orthophosphate + 5'-Phosphoribosylglycinamide (R04144, EC 6.3.4.13). Catalysed by phosphoribosylamine---glycine ligase: purD (AMYBAR_007202).
3. 5'-Phosphoribosylglycinamide => 5'-Phosphoribosyl-N-formylglycinamide. 10-Formyltetrahydrofolate + 5'-Phosphoribosylglycinamide <=> Tetrahydrofolate + 5'-Phosphoribosyl-N-formylglycinamide (R04325, EC 2.1.2.2). Catalysed by phosphoribosylglycinamide formyltransferase 1: purN (AMYBAR_000730).
4. 5'-Phosphoribosyl-N-formylglycinamide => 2-(Formamido)-N1-(5'-phosphoribosyl)acetamidine. ATP + 5'-Phosphoribosyl-N-formylglycinamide + L-Glutamine + H2O <=> ADP + Orthophosphate + 2-(Formamido)-N1-(5'-phosphoribosyl)acetamidine + L-Glutamate (R04463, EC 6.3.5.3). Catalysed by phosphoribosylformylglycinamidine synthase subunit PurS: purS (AMYBAR_007223); phosphoribosylformylglycinamidine synthase subunit PurQ / glutaminase: purQ (AMYBAR_007224); phosphoribosylformylglycinamidine synthase subunit PurL: purL (AMYBAR_007228).
5. 2-(Formamido)-N1-(5'-phosphoribosyl)acetamidine => Aminoimidazole ribotide. ATP + 2-(Formamido)-N1-(5'-phosphoribosyl)acetamidine <=> ADP + Orthophosphate + Aminoimidazole ribotide (R04208, EC 6.3.3.1). Catalysed by phosphoribosylformylglycinamidine cyclo-ligase: purM (AMYBAR_007241).
6. Aminoimidazole ribotide => 5-Carboxyamino-1-(5-phospho-D-ribosyl)imidazole. ATP + Aminoimidazole ribotide + HCO3- <=> ADP + Orthophosphate + 5-Carboxyamino-1-(5-phospho-D-ribosyl)imidazole (R07404, EC 6.3.4.18). Catalysed by 5-(carboxyamino)imidazole ribonucleotide synthase: AMYBAR_000909.
7. 5-Carboxyamino-1-(5-phospho-D-ribosyl)imidazole <=> 1-(5-Phospho-D-ribosyl)-5-amino-4-imidazolecarboxylate (R07405, EC 5.4.99.18). Catalysed by 5-(carboxyamino)imidazole ribonucleotide mutase: purE (AMYBAR_000910).
8. 1-(5-Phospho-D-ribosyl)-5-amino-4-imidazolecarboxylate <=> 1-(5'-Phosphoribosyl)-5-amino-4-(N-succinocarboxamide)-imidazole. ATP + 1-(5-Phospho-D-ribosyl)-5-amino-4-imidazolecarboxylate + L-Aspartate <=> ADP + Orthophosphate + 1-(5'-Phosphoribosyl)-5-amino-4-(N-succinocarboxamide)-imidazole (R04591, EC 6.3.2.6). Catalysed by phosphoribosylaminoimidazole-succinocarboxamide synthase: AMYBAR_006653.
9. 1-(5'-Phosphoribosyl)-5-amino-4-(N-succinocarboxamide)-imidazole <=> 1-(5'-Phosphoribosyl)-5-amino-4-imidazolecarboxamide. 1-(5'-Phosphoribosyl)-5-amino-4-(N-succinocarboxamide)-imidazole <=> Fumarate + 1-(5'-Phosphoribosyl)-5-amino-4-imidazolecarboxamide (R04559, EC 4.3.2.2). Catalysed by adenylosuccinate lyase: purB (AMYBAR_000895), purB (AMYBAR_007216).
10. 1-(5'-Phosphoribosyl)-5-amino-4-imidazolecarboxamide => 1-(5'-Phosphoribosyl)-5-formamido-4-imidazolecarboxamide. 10-Formyltetrahydrofolate + 1-(5'-Phosphoribosyl)-5-amino-4-imidazolecarboxamide <=> Tetrahydrofolate + 1-(5'-Phosphoribosyl)-5-formamido-4-imidazolecarboxamide (R04560, EC 2.1.2.3). Catalysed by phosphoribosylaminoimidazolecarboxamide formyltransferase / IMP cyclohydrolase: purH (AMYBAR_000731).
11. 1-(5'-Phosphoribosyl)-5-formamido-4-imidazolecarboxamide <=> IMP. IMP + H2O <=> 1-(5'-Phosphoribosyl)-5-formamido-4-imidazolecarboxamide (R01127, EC 3.5.4.10). Catalysed by phosphoribosylaminoimidazolecarboxamide formyltransferase / IMP cyclohydrolase: purH.

## Purine degradation, xanthine => urea (module M00546, complete in this genome)
1. Xanthine => Urate. Xanthine + NAD+ + H2O <=> Urate + NADH + H+ (R02103, EC 1.17.1.4). Catalysed by xanthine dehydrogenase YagR molybdenum-binding subunit: AMYBAR_001907, AMYBAR_006046; xanthine dehydrogenase YagS FAD-binding subunit: AMYBAR_001908, AMYBAR_006047; xanthine dehydrogenase YagT iron-sulfur-binding subunit: AMYBAR_001909.
2. Urate => 5-Hydroxyisourate. Urate + Oxygen + H2O <=> 5-Hydroxyisourate + Hydrogen peroxide (R02106, EC 1.7.3.3). Catalysed by urate oxidase: pucL (AMYBAR_001577).
3. 5-Hydroxyisourate => 5-Hydroxy-2-oxo-4-ureido-2,5-dihydro-1H-imidazole-5-carboxylate. 5-Hydroxyisourate + H2O <=> 5-Hydroxy-2-oxo-4-ureido-2,5-dihydro-1H-imidazole-5-carboxylate (R06601, EC 3.5.2.17). Catalysed by 5-hydroxyisourate hydrolase: uraH (AMYBAR_001578).
4. 5-Hydroxy-2-oxo-4-ureido-2,5-dihydro-1H-imidazole-5-carboxylate => (S)-Allantoin. 5-Hydroxy-2-oxo-4-ureido-2,5-dihydro-1H-imidazole-5-carboxylate <=> (S)-Allantoin + CO2 (R06604, EC 4.1.1.97). Catalysed by 2-oxo-4-hydroxy-4-carboxy-5-ureidoimidazoline decarboxylase: uraD (AMYBAR_001579).
5. (S)-Allantoin <=> Allantoate. (S)-Allantoin + H2O <=> Allantoate (R02425, EC 3.5.2.5). Catalysed by allantoinase: allB (AMYBAR_001584), AMYBAR_004764.
6. Allantoate <=> Urea. Allantoate + H2O <=> (S)-Ureidoglycolate + Urea (R02422, EC 3.5.3.4). Catalysed by allantoicase: alc (AMYBAR_001585).

## Adenine ribonucleotide degradation, AMP => Urate (module M00958, complete in this genome)
1. AMP => IMP. Reaction R00181. No gene is listed for this step.
2. IMP => Inosine. IMP + H2O <=> Inosine + Orthophosphate (R01126, EC 3.1.3.5). Catalysed by 5'-nucleotidase: AMYBAR_007271; 5'-nucleotidase: AMYBAR_006752.
3. From the substrate of step 1: AMP => Adenosine. AMP + H2O <=> Adenosine + Orthophosphate (R00183, EC 3.1.3.5). Catalysed by 5'-nucleotidase: AMYBAR_007271; 5'-nucleotidase: AMYBAR_006752.
4. Adenosine => Inosine. Adenosine + H2O <=> Inosine + Ammonia (R01560, EC 3.5.4.4). Catalysed by adenosine deaminase: AMYBAR_000784; purine-nucleoside/S-methyl-5'-thioadenosine phosphorylase / adenosine deaminase: pgeF (AMYBAR_002109).
5. Inosine <=> Hypoxanthine. Inosine + Orthophosphate <=> Hypoxanthine + alpha-D-Ribose 1-phosphate (R01863, EC 2.4.2.1). Catalysed by purine-nucleoside phosphorylase: AMYBAR_000821; purine-nucleoside/S-methyl-5'-thioadenosine phosphorylase / adenosine deaminase: pgeF.
6. Hypoxanthine => Xanthine. Hypoxanthine + NAD+ + H2O <=> Xanthine + NADH + H+ (R01768, EC 1.17.1.4). Catalysed by xanthine dehydrogenase YagR molybdenum-binding subunit: AMYBAR_001907, AMYBAR_006046; xanthine dehydrogenase YagS FAD-binding subunit: AMYBAR_001908, AMYBAR_006047; xanthine dehydrogenase YagT iron-sulfur-binding subunit: AMYBAR_001909.
7. Xanthine => Urate. Reaction R02103 (AMYBAR_001907, AMYBAR_006046, AMYBAR_001908, AMYBAR_006047, AMYBAR_001909), as in step 1 of module M00546.

## Guanine ribonucleotide biosynthesis, IMP => GDP,GTP (module M00050, complete in this genome)
1. IMP => Xanthosine 5'-phosphate. IMP + NAD+ + H2O <=> Xanthosine 5'-phosphate + NADH + H+ (R01130, EC 1.1.1.205). Catalysed by IMP dehydrogenase: guaB (AMYBAR_000705), AMYBAR_000706.
2. Xanthosine 5'-phosphate => GMP. ATP + Xanthosine 5'-phosphate + Ammonia <=> AMP + Diphosphate + GMP (R01230, EC 6.3.5.2). Catalysed by GMP synthase (glutamine-hydrolysing): guaA (AMYBAR_000709). Alternatively: ATP + Xanthosine 5'-phosphate + L-Glutamine + H2O <=> AMP + Diphosphate + GMP + L-Glutamate (R01231, EC 6.3.5.2). Catalysed by GMP synthase (glutamine-hydrolysing): guaA.
3. GMP <=> GDP. ATP + GMP <=> ADP + GDP (R00332, EC 2.7.4.8). Catalysed by guanylate kinase: gmk (AMYBAR_004279).
4. GDP <=> GTP. ATP + GDP <=> ADP + GTP (R00330, EC 2.7.4.6). Catalysed by nucleoside-diphosphate kinase: ndk (AMYBAR_001745).

## Adenine ribonucleotide biosynthesis, IMP => ADP,ATP (module M00049, complete in this genome)
1. IMP => N6-(1,2-Dicarboxyethyl)-AMP. GTP + IMP + L-Aspartate <=> GDP + Orthophosphate + N6-(1,2-Dicarboxyethyl)-AMP (R01135, EC 6.3.4.4). Catalysed by adenylosuccinate synthase: AMYBAR_007195.
2. N6-(1,2-Dicarboxyethyl)-AMP => AMP. N6-(1,2-Dicarboxyethyl)-AMP <=> Fumarate + AMP (R01083, EC 4.3.2.2). Catalysed by adenylosuccinate lyase: purB.
3. AMP <=> ADP. ATP + AMP <=> 2 ADP (R00127, EC 2.7.4.3). Catalysed by adenylate kinase: AMYBAR_000647.
4. ADP <=> ATP. ATP + NDP <=> ADP + Nucleoside triphosphate (R00331, EC 2.7.4.6). Catalysed by nucleoside-diphosphate kinase: ndk.

## Deoxyribonucleotide biosynthesis, ADP/GDP/CDP/UDP => dATP/dGTP/dCTP/dUTP (module M00053, complete in this genome)
1. ADP => dADP. dADP + Thioredoxin disulfide + H2O <=> Thioredoxin + ADP (R02017, EC 1.17.4.1). Catalysed by ribonucleoside-diphosphate reductase alpha chain: AMYBAR_004188, AMYBAR_005711; ribonucleoside-diphosphate reductase beta chain: AMYBAR_004189, AMYBAR_006746.
2. dADP <=> dATP. ATP + dADP <=> ADP + dATP (R01137, EC 2.7.4.6). Catalysed by nucleoside-diphosphate kinase: ndk.
3. New starting compound: GDP => dGDP. dGDP + Thioredoxin disulfide + H2O <=> GDP + Thioredoxin (R02019, EC 1.17.4.1). Catalysed by ribonucleoside-diphosphate reductase alpha chain: AMYBAR_004188, AMYBAR_005711; ribonucleoside-diphosphate reductase beta chain: AMYBAR_004189, AMYBAR_006746.
4. dGDP <=> dGTP. ATP + dGDP <=> ADP + dGTP (R01857, EC 2.7.4.6). Catalysed by nucleoside-diphosphate kinase: ndk.
5. New starting compound: CDP => dCDP. dCDP + Thioredoxin disulfide + H2O <=> Thioredoxin + CDP (R02024, EC 1.17.4.1). Catalysed by ribonucleoside-diphosphate reductase alpha chain: AMYBAR_004188, AMYBAR_005711; ribonucleoside-diphosphate reductase beta chain: AMYBAR_004189, AMYBAR_006746.
6. dCDP => dCTP. ATP + dCDP <=> ADP + dCTP (R02326, EC 2.7.4.6). Catalysed by nucleoside-diphosphate kinase: ndk.
7. New starting compound: UDP => dUDP. dUDP + Thioredoxin disulfide + H2O <=> Thioredoxin + UDP (R02018, EC 1.17.4.1). Catalysed by ribonucleoside-diphosphate reductase alpha chain: AMYBAR_004188, AMYBAR_005711; ribonucleoside-diphosphate reductase beta chain: AMYBAR_004189, AMYBAR_006746.
8. dUDP => dUTP. ATP + dUDP <=> ADP + dUTP (R02331, EC 2.7.4.6). Catalysed by nucleoside-diphosphate kinase: ndk.

## Guanine ribonucleotide degradation, GMP => Urate (module M00959, partly present)
1. GMP => Guanosine. GMP + H2O <=> Guanosine + Orthophosphate (R01227, EC 3.1.3.5). Catalysed by 5'-nucleotidase: AMYBAR_007271; 5'-nucleotidase: AMYBAR_006752.
2. Guanosine <=> Guanine. Guanosine + Orthophosphate <=> Guanine + alpha-D-Ribose 1-phosphate (R02147, EC 2.4.2.1). Catalysed by purine-nucleoside phosphorylase: AMYBAR_000821; purine-nucleoside/S-methyl-5'-thioadenosine phosphorylase / adenosine deaminase: pgeF.
3. Guanine => Xanthine. Reaction R01676. No gene is listed for this step.
4. Xanthine => Urate. Reaction R02103 (AMYBAR_001907, AMYBAR_006046, AMYBAR_001908, AMYBAR_006047, AMYBAR_001909), as in step 1 of module M00546.

## Further reactions
D-Ribose 5-phosphate => 5-Phospho-alpha-D-ribose 1-diphosphate. ATP + D-Ribose 5-phosphate <=> AMP + 5-Phospho-alpha-D-ribose 1-diphosphate (R01049, EC 2.7.6.1). Catalysed by ribose-phosphate pyrophosphokinase: AMYBAR_004378, AMYBAR_006505.
1-(5'-Phosphoribosyl)-5-amino-4-imidazolecarboxamide <=> 5-Amino-4-imidazolecarboxyamide. 1-(5'-Phosphoribosyl)-5-amino-4-imidazolecarboxamide + Diphosphate <=> 5-Amino-4-imidazolecarboxyamide + 5-Phospho-alpha-D-ribose 1-diphosphate (R04378, EC 2.4.2.7). Catalysed by adenine phosphoribosyltransferase: AMYBAR_002524, AMYBAR_003289.
Adenine => Hypoxanthine. Adenine + H2O <=> Hypoxanthine + Ammonia (R01244, EC 3.5.4.2). Catalysed by adenine deaminase: AMYBAR_000555.
Hypoxanthine => IMP. IMP + Diphosphate <=> Hypoxanthine + 5-Phospho-alpha-D-ribose 1-diphosphate (R01132, EC 2.4.2.8). Catalysed by hypoxanthine phosphoribosyltransferase: hpt (AMYBAR_006941).
Adenine <=> Deoxyadenosine. Deoxyadenosine + Orthophosphate <=> Adenine + 2-Deoxy-D-ribose 1-phosphate (R02557, EC 2.4.2.1). Catalysed by purine-nucleoside phosphorylase: AMYBAR_000821.
dAMP <=> dADP. ATP + dAMP <=> ADP + dADP (R01547, EC 2.7.4.3). Catalysed by adenylate kinase: AMYBAR_000647.
dAMP <=> Deoxyadenosine. dAMP + H2O <=> Deoxyadenosine + Orthophosphate (R02088, EC 3.1.3.5). Catalysed by 5'-nucleotidase: AMYBAR_007271; 5'-nucleotidase: AMYBAR_006752.
Deoxyadenosine => Deoxyinosine. Deoxyadenosine + H2O <=> Deoxyinosine + Ammonia (R02556, EC 3.5.4.4). Catalysed by adenosine deaminase: AMYBAR_000784.
Deoxyinosine <=> Hypoxanthine. Deoxyinosine + Orthophosphate <=> Hypoxanthine + 2-Deoxy-D-ribose 1-phosphate (R02748, EC 2.4.2.1). Catalysed by purine-nucleoside phosphorylase: AMYBAR_000821.
AMP <=> Adenine. AMP + Diphosphate <=> Adenine + 5-Phospho-alpha-D-ribose 1-diphosphate (R00190, EC 2.4.2.7). Catalysed by adenine phosphoribosyltransferase: AMYBAR_002524, AMYBAR_003289.
Adenosine <=> AMP. ATP + Adenosine <=> ADP + AMP (R00185, EC 2.7.1.20). Catalysed by adenosine kinase: AMYBAR_003291, AMYBAR_004933, AMYBAR_005862.
Adenosine <=> Adenine. Adenosine + Orthophosphate <=> Adenine + alpha-D-Ribose 1-phosphate (R01561, EC 2.4.2.1). Catalysed by purine-nucleoside phosphorylase: AMYBAR_000821; purine-nucleoside/S-methyl-5'-thioadenosine phosphorylase / adenosine deaminase: pgeF.
Xanthine => Xanthosine 5'-phosphate. Xanthosine 5'-phosphate + Diphosphate <=> Xanthine + 5-Phospho-alpha-D-ribose 1-diphosphate (R02142, EC 2.4.2.8). Catalysed by hypoxanthine phosphoribosyltransferase: hpt.
Xanthosine 5'-phosphate => Xanthosine. Xanthosine 5'-phosphate + H2O <=> Xanthosine + Orthophosphate (R02719, EC 3.1.3.5). Catalysed by 5'-nucleotidase: AMYBAR_007271; 5'-nucleotidase: AMYBAR_006752.
Xanthosine <=> Xanthine. Xanthosine + Orthophosphate <=> Xanthine + alpha-D-Ribose 1-phosphate (R02297, EC 2.4.2.1). Catalysed by purine-nucleoside phosphorylase: AMYBAR_000821.
(S)-Allantoin <=> (R)(-)-Allantoin (R03925, EC 5.1.99.3). Catalysed by allantoin racemase: AMYBAR_001011.
Urea => HCO3- + Ammonia. Urea + 2 H2O <=> HCO3- + 2 Ammonia (R13420, EC 3.5.1.5). Catalysed by urease subunit alpha: AMYBAR_006713; urease subunit beta: AMYBAR_006714; urease subunit gamma: AMYBAR_006715.
ADP => P1,P4-Bis(5'-adenosyl)tetraphosphate. ADP + ATP <=> Orthophosphate + P1,P4-Bis(5'-adenosyl)tetraphosphate (R00126, EC 2.7.7.53). Catalysed by ATP adenylyltransferase: AMYBAR_002504.
ATP => 3',5'-Cyclic AMP. ATP <=> 3',5'-Cyclic AMP + Diphosphate (R00089, EC 4.6.1.1). Catalysed by adenylate cyclase: AMYBAR_000228, AMYBAR_006163.
3',5'-Cyclic AMP => AMP. 3',5'-Cyclic AMP + H2O <=> AMP (R00191, EC 3.1.4.53). Catalysed by 3',5'-cyclic-AMP phosphodiesterase: AMYBAR_003701, AMYBAR_004620.
GMP => IMP. IMP + Ammonia + NADP+ <=> GMP + NADPH + H+ (R01134, EC 1.7.1.7). Catalysed by GMP reductase: AMYBAR_006418.
Guanine => GMP. GMP + Diphosphate <=> Guanine + 5-Phospho-alpha-D-ribose 1-diphosphate (R01229, EC 2.4.2.8). Catalysed by hypoxanthine phosphoribosyltransferase: hpt.
dGTP => dGMP. dGTP + H2O <=> dGMP + Diphosphate (R01855, EC 3.6.1.-). Catalysed by XTP/dITP diphosphohydrolase: rdgB (AMYBAR_001377).
dGMP <=> Deoxyguanosine. dGMP + H2O <=> Deoxyguanosine + Orthophosphate (R01968, EC 3.1.3.5). Catalysed by 5'-nucleotidase: AMYBAR_007271; 5'-nucleotidase: AMYBAR_006752.
dGMP <=> dGDP. ATP + dGMP <=> ADP + dGDP (R02090, EC 2.7.4.8). Catalysed by guanylate kinase: gmk.
N6-Succino-2-amino-2'-deoxyadenylate => dZMP. N6-Succino-2-amino-2'-deoxyadenylate <=> dZMP + Fumarate (R12851, EC 4.3.2.2). Catalysed by adenylosuccinate lyase: purB.
dZMP => dZDP. dZMP + ATP <=> dZDP + ADP (R12852, EC 2.7.4.8). Catalysed by guanylate kinase: gmk.
dZDP => dZTP. dZDP + ATP <=> dZTP + ADP (R12853, EC 2.7.4.6). Catalysed by nucleoside-diphosphate kinase: ndk.
Deoxyguanosine <=> Guanine. Deoxyguanosine + Orthophosphate <=> Guanine + 2-Deoxy-D-ribose 1-phosphate (R01969, EC 2.4.2.1). Catalysed by purine-nucleoside phosphorylase: AMYBAR_000821.
dGTP => Deoxyguanosine. dGTP + H2O <=> Deoxyguanosine + Triphosphate (R01856, EC 3.1.5.1). Catalysed by dGTPase: AMYBAR_001845, dgt (AMYBAR_004201).
GTP => Guanosine 3'-diphosphate 5'-triphosphate. ATP + GTP <=> AMP + Guanosine 3'-diphosphate 5'-triphosphate (R00429, EC 2.7.6.5). Catalysed by GTP diphosphokinase / guanosine-3',5'-bis(diphosphate) 3'-diphosphatase: AMYBAR_002525; GTP pyrophosphokinase: AMYBAR_007267.
Guanosine 3'-diphosphate 5'-triphosphate <=> Guanosine 3',5'-bis(diphosphate). Guanosine 3'-diphosphate 5'-triphosphate + H2O <=> Guanosine 3',5'-bis(diphosphate) + Orthophosphate (R03409, EC 3.6.1.11, 3.6.1.40). Catalysed by exopolyphosphatase / guanosine-5'-triphosphate,3'-diphosphate pyrophosphatase: AMYBAR_000263, AMYBAR_000415, AMYBAR_006477.
Guanosine 3',5'-bis(diphosphate) <=> GDP. Guanosine 3',5'-bis(diphosphate) + H2O <=> GDP + Diphosphate (R00336, EC 3.1.7.2). Catalysed by GTP diphosphokinase / guanosine-3',5'-bis(diphosphate) 3'-diphosphatase: AMYBAR_002525.
GTP => 3',5'-Cyclic GMP. GTP <=> 3',5'-Cyclic GMP + Diphosphate (R00434, EC 4.6.1.1). Catalysed by adenylate cyclase: AMYBAR_000228, AMYBAR_006163.
IDP <=> ITP. ATP + IDP <=> ADP + ITP (R00722, EC 2.7.4.6). Catalysed by nucleoside-diphosphate kinase: ndk.
ITP => IMP. ITP + H2O <=> IMP + Diphosphate (R00720, EC 3.6.1.66). Catalysed by XTP/dITP diphosphohydrolase: rdgB.
XTP => Xanthosine 5'-phosphate. XTP + H2O <=> Xanthosine 5'-phosphate + Diphosphate (R02720, EC 3.6.1.66). Catalysed by XTP/dITP diphosphohydrolase: rdgB.
dIDP <=> dITP. ATP + dIDP <=> ADP + dITP (R03530, EC 2.7.4.6). Catalysed by nucleoside-diphosphate kinase: ndk.
dITP => 2'-Deoxyinosine 5'-phosphate. dITP + H2O <=> 2'-Deoxyinosine 5'-phosphate + Diphosphate (R03531, EC 3.6.1.66). Catalysed by XTP/dITP diphosphohydrolase: rdgB.
2',3'-Cyclic AMP => 3'-AMP. 2',3'-Cyclic AMP + H2O <=> 3'-AMP (R03537, EC 3.1.4.16). Catalysed by 2',3'-cyclic-nucleotide 2'-phosphodiesterase: AMYBAR_003283.
2',3'-Cyclic GMP => Guanosine 3'-phosphate. 2',3'-Cyclic GMP + H2O <=> Guanosine 3'-phosphate (R05135, EC 3.1.4.16). Catalysed by 2',3'-cyclic-nucleotide 2'-phosphodiesterase: AMYBAR_003283.
Sulfate => Adenylyl sulfate. ATP + Sulfate <=> Diphosphate + Adenylyl sulfate (R00529, EC 2.7.7.4). Catalysed by bifunctional enzyme CysN/CysC: cysC (AMYBAR_002018), cysC (AMYBAR_003209); sulfate adenylyltransferase subunit 1: AMYBAR_001786; sulfate adenylyltransferase subunit 2: cysD (AMYBAR_001787), cysD (AMYBAR_002017), cysD (AMYBAR_003210).
Adenylyl sulfate => 3'-Phosphoadenylyl sulfate. ATP + Adenylyl sulfate <=> ADP + 3'-Phosphoadenylyl sulfate (R00509, EC 2.7.1.25). Catalysed by bifunctional enzyme CysN/CysC: cysC.
Adenylyl sulfate => P1,P4-Bis(5'-adenosyl)tetraphosphate. Adenylyl sulfate + ATP <=> Sulfate + P1,P4-Bis(5'-adenosyl)tetraphosphate (R01618, EC 2.7.7.53). Catalysed by ATP adenylyltransferase: AMYBAR_002504.

## Modules complete in this genome
De novo purine biosynthesis, PRPP + glutamine => IMP (M00048)
Adenine ribonucleotide biosynthesis, IMP => ADP,ATP (M00049)
Guanine ribonucleotide biosynthesis, IMP => GDP,GTP (M00050)
Deoxyribonucleotide biosynthesis, ADP/GDP/CDP/UDP => dATP/dGTP/dCTP/dUTP (M00053)
PRPP biosynthesis, ribose-5P => PRPP (M00005)
Purine degradation, xanthine => urea (M00546)
Adenine ribonucleotide degradation, AMP => Urate (M00958)
